MapMan bin: Cell wall organisation > cutin and suberin
Species: Lupinus albus
Database: MapMan bin assignment (PLAZA 5.0)
Identifier: 21.9
Parent bin: Cell wall organisation
Child terms with annotated genes: Cell wall organisation > cutin and suberin > cuticular lipid formation (46); Cell wall organisation > cutin and suberin > alkyl-hydrocinnamate biosynthesis (4); Cell wall organisation > cutin and suberin > biosynthesis regulation (9); Cell wall organisation > cutin and suberin > export (9); Cell wall organisation > cutin and suberin > cutin polyester biosynthesis (16)

Cell wall organisation > cutin and suberin > cuticular lipid formation (46):
Lalb_Chr13g0290881, Lalb_Chr17g0339541, Lalb_Chr19g0136631, Lalb_Chr19g0126331, Lalb_Chr25g0280721, Lalb_Chr07g0180051, Lalb_Chr24g0395271, Lalb_Chr12g0208751, Lalb_Chr16g0390051, Lalb_Chr03g0041741, Lalb_Chr02g0151391, Lalb_Chr19g0139421, Lalb_Chr22g0351791, Lalb_Chr01g0004791, Lalb_Chr19g0136641, Lalb_Chr12g0209661, Lalb_Chr18g0050801, Lalb_Chr08g0239941, Lalb_Chr19g0128291, Lalb_Chr24g0396401, Lalb_Chr15g0082751, Lalb_Chr17g0342851, Lalb_Chr13g0291171, Lalb_Chr19g0132521, Lalb_Chr10g0104681,
Lalb_Chr22g0358461, Lalb_Chr03g0036361, Lalb_Chr01g0022931, Lalb_Chr04g0263201, Lalb_Chr07g0193471, Lalb_Chr14g0364971, Lalb_Chr11g0067161, Lalb_Chr04g0255541, Lalb_Chr10g0100751, Lalb_Chr12g0210291, Lalb_Chr01g0004801, Lalb_Chr11g0072431, Lalb_Chr12g0198941, Lalb_Chr19g0124761, Lalb_Chr10g0096861, Lalb_Chr17g0339521, Lalb_Chr08g0239931, Lalb_Chr19g0128261, Lalb_Chr24g0395291, Lalb_Chr03g0024741, Lalb_Chr11g0062821

Cell wall organisation > cutin and suberin > alkyl-hydrocinnamate biosynthesis (4):
Lalb_Chr12g0202331, Lalb_Chr00c01g0403861, Lalb_Chr08g0237351, Lalb_Chr22g0360201

Cell wall organisation > cutin and suberin > biosynthesis regulation (9):
- Lalb_Chr04g0257091
- Lalb_Chr04g0262421
- Lalb_Chr11g0063771
- Lalb_Chr12g0197961
- Lalb_Chr13g0301831
- Lalb_Chr14g0375131
- Lalb_Chr22g0350871
- Lalb_Chr23g0268551
- Lalb_Chr25g0279431

Cell wall organisation > cutin and suberin > export (9):
- Lalb_Chr01g0001061
- Lalb_Chr03g0024501
- Lalb_Chr08g0230611
- Lalb_Chr13g0302241
- Lalb_Chr14g0370011
- Lalb_Chr19g0139771
- Lalb_Chr22g0354141
- Lalb_Chr23g0278121
- Lalb_Chr24g0398651

Cell wall organisation > cutin and suberin > cutin polyester biosynthesis (16):
Lalb_Chr01g0009461, Lalb_Chr02g0149251, Lalb_Chr02g0149291, Lalb_Chr02g0149561, Lalb_Chr04g0261951, Lalb_Chr04g0261961, Lalb_Chr06g0168611, Lalb_Chr06g0174491, Lalb_Chr12g0209441, Lalb_Chr18g0044071, Lalb_Chr18g0044081, Lalb_Chr18g0044091, Lalb_Chr21g0311591, Lalb_Chr21g0317751, Lalb_Chr21g0317761, Lalb_Chr22g0358471
